Rprd1b
Organism: Mus musculus (translated from human by orthology)
Evidence: text mining, prediction, high-throughput screens or automatic expansion of pathway diagrams; not curated as such by hand
Identifier: A0A0R4J195

Text-mined or predicted regulation:
1. Cdk1 (Cyclin-dependent kinase 1) acts on Rprd1b [NetworKIN; PMID 17570479]
2. Transcription factors without a cited paper, each regulates transcription of Rprd1b: Cebpa, Ctcf, Egr1, Esr1, Fos, Foxa1, Gata2, Gata3, Hnf4a, Mitf, Stat1 [PAZAR, DoRothEA confidence D]; E2f6, Mxi1 [ENCODE-proximal]; Elk1 [HOCOMOCO, ReMap, DoRothEA confidence C]; Hes1, Zfp644 [ReMap, DoRothEA confidence D]; Nr2c2 [JASPAR, ReMap, DoRothEA confidence C]